Peptidoglycan biosynthesis in Nocardia tenerifensis

Class: Cell wall biogenesis. Proteins placed by automatic annotation (unreviewed entries).

Member: D-alanine--D-alanine ligase (EC 6.3.2.4). Genes: ddl (DFR70_105316, A0A318K655)
  2 D-alanine + ATP = D-alanyl-D-alanine + ADP + phosphate + H(+) [RHEA:11224]
Member: UDP-N-acetylmuramate dehydrogenase (EC 1.3.1.98). Genes: murB (DFR70_104111, A0A318K2H6)
  UDP-N-acetyl-alpha-D-muramate + NADP(+) = UDP-N-acetyl-3-O-(1-carboxyvinyl)-alpha-D-glucosamine + NADPH + H(+) [RHEA:12248]
Member: UDP-N-acetylmuramoyl-L-alanine--D-glutamate ligase (EC 6.3.2.9). Genes: murD (DFR70_107190, A0A318K2U0)
  UDP-N-acetyl-alpha-D-muramoyl-L-alanine + D-glutamate + ATP = UDP-N-acetyl-alpha-D-muramoyl-L-alanyl-D-glutamate + ADP + phosphate + H(+) [RHEA:16429]
Member: UDP-N-acetylglucosamine 1-carboxyvinyltransferase (EC 2.5.1.7). Genes: murA (DFR70_1031, A0A318K8D9)
  phosphoenolpyruvate + UDP-N-acetyl-alpha-D-glucosamine = UDP-N-acetyl-3-O-(1-carboxyvinyl)-alpha-D-glucosamine + phosphate [RHEA:18681]
Member: UDP-N-acetylmuramate--L-alanine ligase (EC 6.3.2.8). Genes: murC (DFR70_107193, A0A318JYD7)
  UDP-N-acetyl-alpha-D-muramate + L-alanine + ATP = UDP-N-acetyl-alpha-D-muramoyl-L-alanine + ADP + phosphate + H(+) [RHEA:23372]
Member: UDP-N-acetylmuramoyl-L-alanyl-D-glutamate--2,6-diaminopimelate ligase (EC 6.3.2.13). Genes: murE (DFR70_107187, A0A318KBA1)
  UDP-N-acetyl-alpha-D-muramoyl-L-alanyl-D-glutamate + meso-2,6-diaminopimelate + ATP = UDP-N-acetyl-alpha-D-muramoyl-L-alanyl-gamma-D-glutamyl-meso-2,6-diaminopimelate + ADP + phosphate + H(+) [RHEA:23676]
Member: peptidoglycan glycosyltransferase (EC 2.4.99.28). Genes: DFR70_107191 (A0A318KL34)
  [GlcNAc-(1->4)-Mur2Ac(oyl-L-Ala-gamma-D-Glu-L-Lys-D-Ala-D-Ala)](n)-di-trans,octa-cis-undecaprenyl diphosphate + beta-D-GlcNAc-(1->4)-Mur2Ac(oyl-L-Ala-gamma-D-Glu-L-Lys-D-Ala-D-Ala)-di-trans,octa-cis-undecaprenyl diphosphate = [GlcNAc-(1->4)-Mur2Ac(oyl-L-Ala-gamma-D-Glu-L-Lys-D-Ala-D-Ala)](n+1)-di-trans,octa-cis-undecaprenyl diphosphate + di-trans,octa-cis-undecaprenyl diphosphate + H(+) [RHEA:23708]
Member: UDP-N-acetylmuramoyl-tripeptide--D-alanyl-D-alanine ligase (EC 6.3.2.10). Genes: murF (DFR70_107188, A0A318JWZ8)
  D-alanyl-D-alanine + UDP-N-acetyl-alpha-D-muramoyl-L-alanyl-gamma-D-glutamyl-meso-2,6-diaminopimelate + ATP = UDP-N-acetyl-alpha-D-muramoyl-L-alanyl-gamma-D-glutamyl-meso-2,6-diaminopimeloyl-D-alanyl-D-alanine + ADP + phosphate + H(+) [RHEA:28374]
Member: phospho-N-acetylmuramoyl-pentapeptide-transferase (EC 2.7.8.13). Genes: mraY (DFR70_105462, A0A318K1I4), mraY (DFR70_107189, A0A318K3D8)
  UDP-N-acetyl-alpha-D-muramoyl-L-alanyl-gamma-D-glutamyl-meso-2,6-diaminopimeloyl-D-alanyl-D-alanine + di-trans,octa-cis-undecaprenyl phosphate = di-trans,octa-cis-undecaprenyl diphospho-N-acetyl-alpha-D-muramoyl-L-alanyl-D-glutamyl-meso-2,6-diaminopimeloyl-D-alanyl-D-alanine + UMP [RHEA:28386]
Member: undecaprenyldiphospho-muramoylpentapeptide beta-N-acetylglucosaminyltransferase (EC 2.4.1.227). Genes: murG (DFR70_107192, A0A318K151)
  di-trans,octa-cis-undecaprenyl diphospho-N-acetyl-alpha-D-muramoyl-L-alanyl-D-glutamyl-meso-2,6-diaminopimeloyl-D-alanyl-D-alanine + UDP-N-acetyl-alpha-D-glucosamine = di-trans,octa-cis-undecaprenyl diphospho-[N-acetyl-alpha-D-glucosaminyl-(1->4)]-N-acetyl-alpha-D-muramoyl-L-alanyl-D-glutamyl-meso-2,6-diaminopimeloyl-D-alanyl-D-alanine + UDP + H(+) [RHEA:31227]
Member: lipid II isoglutaminyl synthase (glutamine-hydrolyzing) (EC 6.3.5.13); glutaminase (EC 3.5.1.2). Genes: gatD (DFR70_106294, A0A318K416)
  beta-D-GlcNAc-(1->4)-Mur2Ac(oyl-L-Ala-gamma-D-Glu-L-Lys-D-Ala-D-Ala)-di-trans,octa-cis-undecaprenyl diphosphate + L-glutamine + ATP + H2O = beta-D-GlcNAc-(1->4)-Mur2Ac(oyl-L-Ala-D-isoglutaminyl-L-Lys-D-Ala-D-Ala)-di-trans,octa-cis-undecaprenyl diphosphate + L-glutamate + ADP + phosphate + H(+) [RHEA:57928]
  L-glutamine + H2O = L-glutamate + NH4(+) [RHEA:15889]
Member: lipid II isoglutaminyl synthase (glutamine-hydrolyzing) (EC 6.3.5.13). Genes: murT (DFR70_106295, A0A318KMM5)
  beta-D-GlcNAc-(1->4)-Mur2Ac(oyl-L-Ala-gamma-D-Glu-L-Lys-D-Ala-D-Ala)-di-trans,octa-cis-undecaprenyl diphosphate + L-glutamine + ATP + H2O = beta-D-GlcNAc-(1->4)-Mur2Ac(oyl-L-Ala-D-isoglutaminyl-L-Lys-D-Ala-D-Ala)-di-trans,octa-cis-undecaprenyl diphosphate + L-glutamate + ADP + phosphate + H(+) [RHEA:57928]
  beta-D-GlcNAc-(1->4)-Mur2Ac(oyl-L-Ala-gamma-D-O-P-Glu-L-Lys-D-Ala-D-Ala)-di-trans,octa-cis-undecaprenyl diphosphate + NH4(+) = beta-D-GlcNAc-(1->4)-Mur2Ac(oyl-L-Ala-D-isoglutaminyl-L-Lys-D-Ala-D-Ala)-di-trans,octa-cis-undecaprenyl diphosphate + phosphate + H(+) [RHEA:57932]
  beta-D-GlcNAc-(1->4)-Mur2Ac(oyl-L-Ala-gamma-D-Glu-L-Lys-D-Ala-D-Ala)-di-trans,octa-cis-undecaprenyl diphosphate + ATP = beta-D-GlcNAc-(1->4)-Mur2Ac(oyl-L-Ala-gamma-D-O-P-Glu-L-Lys-D-Ala-D-Ala)-di-trans,octa-cis-undecaprenyl diphosphate + ADP [RHEA:59488]
Other members. Genes: DFR70_112108 (A0A318JWS9), DFR70_11184 (A0A318JZ06), DFR70_108149 (A0A318K0T5), DFR70_108179 (A0A318K0W2), DFR70_104110 (A0A318K1Z1), DFR70_104734 (A0A318K3L1)
